Organism: Cytospora leucostoma. Proteins placed by automatic annotation (unreviewed entries).

Member: adenylyl-sulfate kinase (EC 2.7.1.25); sulfate adenylyltransferase (EC 2.7.7.4). Genes: MET3 (VPNG_03525, A0A423XCJ8)
  adenosine 5'-phosphosulfate + ATP = 3'-phosphoadenylyl sulfate + ADP + H(+) [RHEA:24152]
  sulfate + ATP + H(+) = adenosine 5'-phosphosulfate + diphosphate [RHEA:18133]

Pathway: sulfate assimilation (sulfur metabolism) in Cytospora leucostoma.
